Organism: Baryphthengus martii. Proteins placed by automatic annotation (unreviewed entries).

Sub-pathway: D-glyceraldehyde 3-phosphate and acetaldehyde from 2-deoxy-alpha-D-ribose 1-phosphate
Step 2 of 2: deoxyribose-phosphate aldolase (EC 4.1.2.4). Genes: Dera (BARMAR_R06747, A0A7K9DTL1)
  2-deoxy-D-ribose 5-phosphate = D-glyceraldehyde 3-phosphate + acetaldehyde [RHEA:12821]

Pathway: 2-deoxy-D-ribose 1-phosphate degradation (carbohydrate degradation) in Baryphthengus martii.
